L-proline biosynthesis in Methylobacterium gossipiicola

Class: Amino-acid biosynthesis. Proteins placed by automatic annotation (unreviewed entries).

Sub-pathway: L-glutamate 5-semialdehyde from L-glutamate
Step 1 of 2: glutamate 5-kinase (EC 2.7.2.11). Genes: proB (SAMN05192565_10263, A0A1I2RC00)
  L-glutamate + ATP = L-glutamyl 5-phosphate + ADP [RHEA:14877]
Step 2 of 2: glutamate-5-semialdehyde dehydrogenase (EC 1.2.1.41). Genes: proA (SAMN05192565_10262, A0A1I2R3J6)
  L-glutamate 5-semialdehyde + phosphate + NADP(+) = L-glutamyl 5-phosphate + NADPH + H(+) [RHEA:19541]

Sub-pathway: L-proline from L-glutamate 5-semialdehyde
Step 1 of 1: pyrroline-5-carboxylate reductase (EC 1.5.1.2). Genes: proC (SAMN05192565_12758, A0A1I2WZK2)
  L-proline + NAD(+) = (S)-1-pyrroline-5-carboxylate + NADH + 2 H(+) [RHEA:14105]
  L-proline + NADP(+) = (S)-1-pyrroline-5-carboxylate + NADPH + 2 H(+) [RHEA:14109]
